MapMan bin: DNA damage response > nucleotide excision repair (NER) > multi-functional TFIIh complex > core module > subunit SSL2/XPB
Species: Cenchrus purpureus
Database: MapMan bin assignment (PLAZA 5.0)
Identifier: 14.6.3.2.3
Parent bin: DNA damage response > nucleotide excision repair (NER) > multi-functional TFIIh complex > core module

Genes assigned to this bin (3):
- GWHGAORA032008
- GWHGAORA044416
- GWHGAORA044436
